L-phenylalanine degradation in Jimgerdemannia flammicorona

Class: Amino-acid degradation. Proteins placed by automatic annotation (unreviewed entries).

Sub-pathway: acetoacetate and fumarate from L-phenylalanine
Step 6 of 6: fumarylacetoacetase (EC 3.7.1.2). Genes: BC936DRAFT_145192 (A0A433DAN3)
  4-fumarylacetoacetate + H2O = acetoacetate + fumarate + H(+) [RHEA:10244]

Not placed at a step:
Other members. Genes: BC936DRAFT_149314 (A0A433D130), BC938DRAFT_474058 (A0A433QSW8)
